Protein modification > phosphorylation > TKL protein kinase superfamily > G-Lectin protein kinase families
Digitaria exilis, MapMan bin assignment (PLAZA 5.0)

Identifier: 18.4.1.24
Parent bin: Protein modification > phosphorylation > TKL protein kinase superfamily
Child terms with annotated genes: Protein modification > phosphorylation > TKL protein kinase superfamily > G-Lectin protein kinase families > protein kinase (SD-1) (13); Protein modification > phosphorylation > TKL protein kinase superfamily > G-Lectin protein kinase families > protein kinase (SD-2) (7)

Protein modification > phosphorylation > TKL protein kinase superfamily > G-Lectin protein kinase families > protein kinase (SD-1) (13):
Dexi2A01G0010200, Dexi2B01G0009550, Dexi2B01G0023850, Dexi2B01G0028540, Dexi2B01G0028560, Dexi5A01G0029250, Dexi5B01G0029440, Dexi7A01G0019990, Dexi7B01G0020680, Dexi7B01G0020720, Dexi7B01G0020760, Dexi7B01G0020770, Dexi7B01G0020790

Protein modification > phosphorylation > TKL protein kinase superfamily > G-Lectin protein kinase families > protein kinase (SD-2) (7):
Dexi3A01G0006470 Dexi3B01G0004620 Dexi4A01G0002880 Dexi4B01G0003210 Dexi7A01G0021420 Dexi9A01G0001820 Dexi9B01G0001750
